A KEGG organism pathway
Organism: Oryctolagus cuniculus (rabbit) (Eukaryotes > Animals > Mammals > Lagomorpha)
Projected from a reference pathway through KEGG orthologs, so not all of it need apply to this organism.

Interactions and regulation (reference wiring, genes placed by orthology)
TRAK2 binds GABRA2 group (GABRA2, GABRA4, GABRA5, GABRA3, GABRA6, GABRA1, GABRB1, GABRB3, GABRB2, GABRD, GABRE, GABRG1, GABRG2, GABRG3, GABRP, GABRQ).
GABRA2 group binds PLCL1.
GABRA2 group binds HAP1.
GABARAP group (GABARAP, GABARAPL1, GABARAPL2, 103349871 [GABARAP]) binds GABRA2 group.
GABRA2 group binds NSF.
4-Aminobutanoate activates GABBR2/GABBR1, GABRA2 group and GABRR1/GABRR3/GABRR2.
GABBR2/GABBR1 activates GNAI1 group (GNAI1, GNAI2, GNAI3, GNAO1, GNB1, GNB2, GNB3, GNB4, GNB5, GNG2, GNG3, GNG4, GNG8, GNG10, GNG11, GNG12, GNG14, GNG13, GNGT1, GNGT2, 127489280 [GNB1], 108178480 [GNG5]).
GNAI1 group inhibits ADCY2 group (ADCY2, ADCY3, ADCY4, ADCY5, ADCY6, ADCY7, ADCY8, ADCY9, 103347035 [ADCY1]) and CACNA1A/CACNA1B.
ADCY2 group activates 3',5'-Cyclic AMP.
3',5'-Cyclic AMP activates PRKACA/PRKACB.
GABRA2 group binds GPHN.
GNAI1 group activates KCNJ6.
GNAI1 group inhibits CACNA1A group (CACNA1A, CACNA1B, CACNA1C, CACNA1D, CACNA1F, CACNA1S).

Genes
GLS (100343465): glutaminase [K01425; EC 3.5.1.2]
GLS2 (100352572): glutaminase 2 [K01425; EC 3.5.1.2]
127487408: glutaminase liver isoform, mitochondrial isoform X1 [K01425; EC 3.5.1.2]
GAD2 (100339011): glutamate decarboxylase 2 [K01580; EC 4.1.1.15]
GAD1 (100344727): glutamate decarboxylase 1 [K01580; EC 4.1.1.15]
100355864: glutamate decarboxylase 1-like [K01580; EC 4.1.1.15]
GLUL (100359274): glutamate-ammonia ligase [K01915; EC 6.3.1.2]
PRKCA (100037720): protein kinase [K02677; EC 2.7.11.13]
CACNA1A (100009265): calcium voltage-gated channel subunit alpha1 [K04344]
PRKACA (100008815): protein kinase cAMP-activated catalytic subunit alpha [K04345; EC 2.7.11.11]
PRKACB (100342212): protein kinase cAMP-activated catalytic subunit beta [K04345; EC 2.7.11.11]
GNG12 (103350153): G protein subunit gamma 12 [K04347]
GNG14 (108176185): guanine nucleotide-binding protein G(I)/G(S)/G(O) subunit gamma-7 [K04347]
GNAO1 (100342283): G protein subunit alpha o1 [K04534]
GNB1 (100337783): G protein subunit beta 1 [K04536]
127489280: guanine nucleotide-binding protein G(I)/G(S)/G(T) subunit beta-1 [K04536]
GNB2 (100356799): G protein subunit beta 2 [K04537]
GNB4 (100338332): G protein subunit beta 4 [K04538]
GNB5 (100008941): G protein subunit beta 5 [K04539]
GNG3 (100348350): G protein subunit gamma 3 [K04540]
GNG4 (103350926): G protein subunit gamma 4 [K04541]
108178480: guanine nucleotide-binding protein G(I)/G(S)/G(O) subunit gamma-5 [K04542]
GNG8 (100355417): G protein subunit gamma 8 [K04544]
GNG10 (108177128): G protein subunit gamma 10 [K04545]
GNG11 (100342201): G protein subunit gamma 11 [K04546]
GNG13 (127489712): guanine nucleotide-binding protein G(I)/G(S)/G(O) subunit gamma-13 [K04547]
GNGT1 (100342450): G protein subunit gamma transducin 1 [K04548]
GNGT2 (108178552): G protein subunit gamma transducin 2 [K04549]
GABBR2 (100346845): gamma-aminobutyric acid type [K04615]
GABBR1 (100353026): gamma-aminobutyric acid type [K04615]
GNAI1 (100338391): G protein subunit alpha i1 [K04630]
GNAI2 (100339066): G protein subunit alpha i2 [K04630]
GNAI3 (100359147): G protein subunit alpha i3 [K04630]
HAP1 (100341640): huntingtin-associated protein 1 isoform X1 [K04647]
CACNA1B (100008979): calcium voltage-gated channel subunit alpha1 [K04849]
CACNA1C (100101555): calcium voltage-gated channel subunit alpha1 [K04850]
CACNA1D (100327259): calcium voltage-gated channel subunit alpha1 [K04851]
CACNA1F (100357261): calcium voltage-gated channel subunit alpha1 F [K04853]
CACNA1S (100009585): calcium voltage-gated channel subunit alpha1 S [K04857]
KCNJ6 (100008865): G protein-activated inward rectifier potassium channel 2 [K05000]
SLC6A1 (103349186): LOW QUALITY PROTEIN: sodium- and chloride-dependent GABA transporter 1 [K05034]
SLC6A11 (100348900): sodium- and chloride-dependent GABA transporter 3 [K05044]
SLC6A12 (100009202): sodium- and chloride-dependent betaine transporter [K05045]
SLC6A13 (100352075): sodium- and chloride-dependent GABA transporter 2 isoform X1 [K05046]
GABRA2 (100339376): gamma-aminobutyric acid receptor subunit alpha-2 isoform X1 [K05175]
GABRA4 (100339882): gamma-aminobutyric acid type [K05175]
GABRA5 (100340943): gamma-aminobutyric acid type [K05175]
GABRA3 (100349107): gamma-aminobutyric acid type [K05175]
GABRA6 (100356785): gamma-aminobutyric acid type [K05175]
GABRA1 (100357047): gamma-aminobutyric acid type [K05175]
GABRB1 (100340127): gamma-aminobutyric acid type [K05181]
GABRB3 (100341200): gamma-aminobutyric acid type [K05181]
GABRB2 (100356357): gamma-aminobutyric acid type [K05181]
GABRD (100348213): gamma-aminobutyric acid type [K05184]
GABRE (100349357): gamma-aminobutyric acid type [K05185]
GABRG1 (100356092): gamma-aminobutyric acid type [K05186]
GABRG2 (100357302): gamma-aminobutyric acid type [K05186]
GABRG3 (108178364): gamma-aminobutyric acid type [K05186]
GABRP (100339970): gamma-aminobutyric acid type [K05189]
GABRR1 (100341013): gamma-aminobutyric acid type [K05190]
GABRR3 (100341192): gamma-aminobutyric acid type [K05190]
GABRR2 (100341270): gamma-aminobutyric acid type [K05190]
GABRQ (100352807): gamma-aminobutyric acid type [K05192]
SRC (100341599): SRC proto-oncogene, non-receptor tyrosine kinase [K05704; EC 2.7.10.2]
NSF (100353806): vesicle-fusing ATPase isoform X2 [K06027; EC 3.6.4.6]
GNB3 (100346625): G protein subunit beta 3 [K07825]
GNG2 (100352954): G protein subunit gamma 2 [K07826]
103347035: adenylate cyclase type 1 [K08041; EC 4.6.1.1]
ADCY2 (100009201): adenylate cyclase 2 [K08042; EC 4.6.1.1]
ADCY3 (100343958): adenylate cyclase 3 [K08043; EC 4.6.1.1]
ADCY4 (100346742): adenylate cyclase 4 [K08044; EC 4.6.1.1]
ADCY5 (100009315): adenylate cyclase 5 [K08045; EC 4.6.1.1]
ADCY6 (100354934): adenylate cyclase 6 [K08046; EC 4.6.1.1]
ADCY7 (100357357): adenylate cyclase 7 [K08047; EC 4.6.1.1]
ADCY8 (100337882): adenylate cyclase 8 [K08048; EC 4.6.1.1]
ADCY9 (100340877): adenylate cyclase 9 [K08049; EC 4.6.1.1]
GABARAP (100008883): GABA type [K08341]
GABARAPL1 (100340751): GABA type [K08341]
GABARAPL2 (100342698): GABA type [K08341]
103349871: gamma-aminobutyric acid receptor-associated protein-like [K08341]
ABAT (100357989): 4-aminobutyrate aminotransferase [K13524; EC 2.6.1.19, 2.6.1.22]
SLC38A3 (100339311): solute carrier family 38 (sodium-coupled neutral amino acid transporter), member 3 [K13576]
SLC38A2 (100344654): solute carrier family 38 (sodium-coupled neutral amino acid transporter), member 2 [K14207]
SLC38A1 (100357643): solute carrier family 38 (sodium-coupled neutral amino acid transporter), member 1 [K14990]
SLC38A5 (100302413): solute carrier family 38 (sodium-coupled neutral amino acid transporter), member 5 [K14992]
SLC32A1 (100350638): vesicular inhibitory amino acid transporter [K15015]
TRAK2 (100339727): trafficking kinesin-binding protein 2 [K15374]
PLCL1 (100350903): inactive phospholipase C-like protein 1 isoform X1 [K15375]
GPHN (100338344): gephyrin [K15376; EC 2.10.1.1, 2.7.7.75]
PRKCB (100037719): protein kinase [K19662; EC 2.7.11.13]
PRKCG (100009102): protein kinase [K19663; EC 2.7.11.13]
SLC12A5 (100354476): solute carrier family 12 (potassium/chloride transporter), member 5 [K23967]

Name of this pathway: GABAergic synapse - Oryctolagus cuniculus (rabbit)
KEGG pathway ocu04727
Class: Organismal Systems > Nervous system

Gamma aminobutyric acid (GABA) is the most abundant inhibitory neurotransmitter in the mammalian central nervous system (CNS). When released in the synaptic cleft, GABA binds to three major classes of receptors: GABAA, GABAB, and GABAC receptors. GABAA and GABAC receptors are ionotropic and mediate fast GABA responses by triggering chloride channel openings, while GABAB receptors are metabotropic and mediate slower GABA responses by activating G-proteins and influencing second messenger systems. GABAA receptors, the major sites for fast inhibitory neurotransmission in the CNS, are regulated by phosphorylation mechanisms, affecting both their functional properties and their cell surface mobility and trafficking. GABA release by the presynaptic terminal is negatively regulated by GABAB autoreceptors, and is cleared from the extracellular space by GABA transporters (GATs) located either on the presynaptic terminal or neighboring glial cells.
